2739433.3 (emmamglass/ProbioticsAndWomensHealth): Sulfur metabolism
Organism: Erythrobacter mangrovi
7 reactions and 7 genes.
The model file names no subsystems; reactions are grouped by the subsystem or pathway that their identifiers have in BiGG, VMH, KEGG or MetaCyc, so a group may be only a fragment of its pathway.
Gene identifiers with a prefix, such as emv:HQR01_14480, appear to be sequence matches in KEGG and can belong to other species.

1. 3'-Phospho-5'-Adenylyl Sulfate 3'-Phosphohydrolase (rxn33222_c), EC 3.1.3.7
   H2O + 3-phosphoadenylylsulfate → Phosphate + APS  (cytosol)
   Genes: emv:HQR01_14480

2. Phosphoadenylyl-Sulfate Reductase (Thioredoxin) (rxn33736_c), EC 1.8.4.8
   3-phosphoadenylylsulfate + trdrd ⇌ Adenosine 3-5-bisphosphate + H+ + Sulfite + trdox  (cytosol)
   Genes: emv:HQR01_01290 or phl:KKY_1894

3. Sulfite:ferricytochrome-c oxidoreductase (rxn00378_c), EC 1.8.2.1
   H2O + Sulfite + 2 Cytochrome c3+ ⇌ Sulfate + 3 H+ + 2 Cytochrome c2+  (cytosol)
   Genes: pue:FV140_19685

4. hydrogen-sulfide:flavocytochrome c oxidoreductase (rxn16341_c), EC 1.8.2.3
   2 Cytochrome c3+ + H2S ⇌ S + H+ + 2 Cytochrome c2+  (cytosol)
   Genes: halo:BWR19_14690

5. thiosulfate:cyanide sulfurtranserase (rxn01416_c), EC 2.8.1.1
   HCN + H2S2O3 ⇌ Thiocyanate + H+ + Sulfite  (cytosol)
   Genes: emv:HQR01_01325

6. alkanesulfonate, reduced-FMN:oxygen oxidoreductase (rxn07204_c), EC 1.14.14.5
   Alkanesulfonate + O2 + FMNH2 ⇌ H2O + FMN + Sulfite + RCHO  (cytosol)
   Genes: emv:HQR01_13715

7. L-Homocysteine Hydrogen-Sulfide-Lyase (Deaminating; 2-Oxobutanoate-Forming) (rxn00949_c), EC 4.4.1.2
   H2O + Homocysteine → NH3 + H+ + 2-Oxobutyrate + H2S  (cytosol)